Chorismate biosynthesis in Butyrivibrio proteoclasticus

Class: Metabolic intermediate biosynthesis. Proteins placed by automatic annotation (unreviewed entries).

Sub-pathway: chorismate from D-erythrose 4-phosphate and phosphoenolpyruvate
Step 1 of 7: 3-deoxy-7-phosphoheptulonate synthase (EC 2.5.1.54). Genes: SAMN04487928_12312 (A0A1I5WJE6)
  D-erythrose 4-phosphate + phosphoenolpyruvate + H2O = 7-phospho-2-dehydro-3-deoxy-D-arabino-heptonate + phosphate [RHEA:14717]
Step 2 of 7: 3-dehydroquinate synthase (EC 4.2.3.4). Genes: aroB (SAMN04487928_111103, A0A1I5U6U2)
  7-phospho-2-dehydro-3-deoxy-D-arabino-heptonate = 3-dehydroquinate + phosphate [RHEA:21968]
Step 3 of 7: 3-dehydroquinate dehydratase (EC 4.2.1.10). Genes: aroQ (SAMN04487928_104149, A0A1I5RR24)
  3-dehydroquinate = 3-dehydroshikimate + H2O [RHEA:21096]
Step 4 of 7: shikimate dehydrogenase (NADP(+)) (EC 1.1.1.25); shikimate kinase (EC 2.7.1.71). Genes: aroK (SAMN04487928_103140, A0A1I5R609)
  shikimate + NADP(+) = 3-dehydroshikimate + NADPH + H(+) [RHEA:17737]
  shikimate + ATP = 3-phosphoshikimate + ADP + H(+) [RHEA:13121]
Step 5 of 7: shikimate kinase (EC 2.7.1.71). Genes: aroK (SAMN04487928_104105, A0A1I5RMZ0)
  shikimate + ATP = 3-phosphoshikimate + ADP + H(+) [RHEA:13121]
Step 6 of 7: 3-phosphoshikimate 1-carboxyvinyltransferase (EC 2.5.1.19). Genes: aroA (SAMN04487928_1264, A0A1I5WWJ6)
  3-phosphoshikimate + phosphoenolpyruvate = 5-O-(1-carboxyvinyl)-3-phosphoshikimate + phosphate [RHEA:21256]
Step 7 of 7: chorismate synthase (EC 4.2.3.5). Genes: aroC (SAMN04487928_102105, A0A1I5QH09)
  5-O-(1-carboxyvinyl)-3-phosphoshikimate = chorismate + phosphate [RHEA:21020]
